A KEGG organism pathway
Organism: Psychroflexus sp. ALD_RP9 (Prokaryotes > Bacteria > Bacteroidota > Psychroflexus)
Derived from the reference map by orthology, which does not show that the pathway is active here.
Only part of this genome's gene assignments is listed here.

Reaction sequence 1
(1) Propanoyl-CoA => (S)-Methylmalonyl-CoA. ATP + Propanoyl-CoA + HCO3- <=> ADP + Orthophosphate + (S)-Methylmalonyl-CoA (R01859, EC 6.4.1.3). Catalysed by propionyl-CoA carboxylase beta subunit: IMZ30_00275.
(2) (S)-Methylmalonyl-CoA <=> (R)-Methylmalonyl-CoA. (R)-Methylmalonyl-CoA <=> (S)-Methylmalonyl-CoA (R02765, EC 5.1.99.1). Catalysed by methylmalonyl-CoA/ethylmalonyl-CoA epimerase: mce (IMZ30_06375).
(3) (R)-Methylmalonyl-CoA <=> Succinyl-CoA (R00833, EC 5.4.99.2). Catalysed by methylmalonyl-CoA mutase: scpA (IMZ30_09700), IMZ30_09705.

Further reactions
Propanoyl-CoA <=> Propionyladenylate. Propionyladenylate + CoA <=> AMP + Propanoyl-CoA (R00926, EC 6.2.1.1). Catalysed by acetyl-CoA synthetase: acs (IMZ30_11420).
Propionyladenylate <=> Propanoate. ATP + Propanoate <=> Diphosphate + Propionyladenylate (R01354, EC 6.2.1.1). Catalysed by acetyl-CoA synthetase: acs.
Thiamin diphosphate + 2-Oxobutanoate => 2-(alpha-Hydroxypropyl)thiamine diphosphate. 2-Oxobutanoate + Thiamin diphosphate <=> 2-(alpha-Hydroxypropyl)thiamine diphosphate + CO2 (R10996, EC 1.2.4.4). Catalysed by 2-oxoisovalerate dehydrogenase E1 component: IMZ30_00600, IMZ30_02795.
2-(alpha-Hydroxypropyl)thiamine diphosphate + Enzyme N6-(lipoyl)lysine <=> Enzyme N6-(S-propyldihydrolipoyl)lysine + Thiamin diphosphate (R10997, EC 1.2.4.4). Catalysed by 2-oxoisovalerate dehydrogenase E1 component: IMZ30_00600, IMZ30_02795.
Enzyme N6-(dihydrolipoyl)lysine => Enzyme N6-(lipoyl)lysine. Enzyme N6-(dihydrolipoyl)lysine + NAD+ <=> Enzyme N6-(lipoyl)lysine + NADH + H+ (R07618, EC 1.8.1.4). Catalysed by dihydrolipoyl dehydrogenase: lpdA (IMZ30_00315), lpdA (IMZ30_01890).
Acetyl-CoA => Malonyl-CoA. ATP + Acetyl-CoA + HCO3- <=> ADP + Orthophosphate + Malonyl-CoA (R00742, EC 6.4.1.2). Catalysed by acetyl-CoA carboxylase, biotin carboxylase subunit: accC (IMZ30_00280), accC (IMZ30_04510); acetyl-CoA carboxylase carboxyl transferase subunit alpha: IMZ30_08340; acetyl-CoA carboxylase carboxyl transferase subunit beta: accD (IMZ30_10260); acetyl-CoA carboxylase biotin carboxyl carrier protein: accB (IMZ30_04515).
Succinate <=> Succinyl-CoA. ATP + Succinate + CoA <=> ADP + Orthophosphate + Succinyl-CoA (R00405, EC 6.2.1.5). Catalysed by succinyl-CoA synthetase alpha subunit: sucD (IMZ30_11690); succinyl-CoA synthetase beta subunit: sucC (IMZ30_02640).

This pathway is Propanoate metabolism - Psychroflexus sp. ALD_RP9.
KEGG pathway psyd00640
Class: Metabolism > Carbohydrate metabolism
